Organism: Roseateles chitinivorans. Proteins placed by automatic annotation (unreviewed entries).

Member: D-alanine--D-alanine ligase (EC 6.3.2.4). Genes: ddl (CS062_17875, A0A2G9C655)
  2 D-alanine + ATP = D-alanyl-D-alanine + ADP + phosphate + H(+) [RHEA:11224]
Member: UDP-N-acetylmuramate dehydrogenase (EC 1.3.1.98). Genes: murB (CS062_07345, A0A2G9CC74)
  UDP-N-acetyl-alpha-D-muramate + NADP(+) = UDP-N-acetyl-3-O-(1-carboxyvinyl)-alpha-D-glucosamine + NADPH + H(+) [RHEA:12248]
Member: glutamate racemase (EC 5.1.1.3). Genes: murI (CS062_15230, A0A2G9C7C4)
  L-glutamate = D-glutamate [RHEA:12813]
Member: UDP-N-acetylmuramoyl-L-alanine--D-glutamate ligase (EC 6.3.2.9). Genes: murD (CS062_17855, A0A2G9C8G8)
  UDP-N-acetyl-alpha-D-muramoyl-L-alanine + D-glutamate + ATP = UDP-N-acetyl-alpha-D-muramoyl-L-alanyl-D-glutamate + ADP + phosphate + H(+) [RHEA:16429]
Member: UDP-N-acetylmuramate--L-alanine ligase (EC 6.3.2.8). Genes: murC (CS062_17870, A0A2G9C5V1)
  UDP-N-acetyl-alpha-D-muramate + L-alanine + ATP = UDP-N-acetyl-alpha-D-muramoyl-L-alanine + ADP + phosphate + H(+) [RHEA:23372]
Member: UDP-N-acetylmuramoyl-L-alanyl-D-glutamate--2,6-diaminopimelate ligase (EC 6.3.2.13). Genes: murE (CS062_17840, A0A2G9C5Z6)
  UDP-N-acetyl-alpha-D-muramoyl-L-alanyl-D-glutamate + meso-2,6-diaminopimelate + ATP = UDP-N-acetyl-alpha-D-muramoyl-L-alanyl-gamma-D-glutamyl-meso-2,6-diaminopimelate + ADP + phosphate + H(+) [RHEA:23676]
Member: peptidoglycan glycosyltransferase (EC 2.4.99.28). Genes: pbpC (CS062_19100, A0A2G9C5G3), ftsW (CS062_17860, A0A2G9C8F1), CS062_11755 (A0A2G9C997), mrdB (CS062_06730, A0A2G9CC51), mtgA (CS062_00575, A0A2G9CF55), CS062_03265 (A0A2G9CG97)
  [GlcNAc-(1->4)-Mur2Ac(oyl-L-Ala-gamma-D-Glu-L-Lys-D-Ala-D-Ala)](n)-di-trans,octa-cis-undecaprenyl diphosphate + beta-D-GlcNAc-(1->4)-Mur2Ac(oyl-L-Ala-gamma-D-Glu-L-Lys-D-Ala-D-Ala)-di-trans,octa-cis-undecaprenyl diphosphate = [GlcNAc-(1->4)-Mur2Ac(oyl-L-Ala-gamma-D-Glu-L-Lys-D-Ala-D-Ala)](n+1)-di-trans,octa-cis-undecaprenyl diphosphate + di-trans,octa-cis-undecaprenyl diphosphate + H(+) [RHEA:23708]
Member: UDP-N-acetylmuramoyl-tripeptide--D-alanyl-D-alanine ligase (EC 6.3.2.10). Genes: murF (CS062_17845, A0A2G9C616)
  D-alanyl-D-alanine + UDP-N-acetyl-alpha-D-muramoyl-L-alanyl-gamma-D-glutamyl-meso-2,6-diaminopimelate + ATP = UDP-N-acetyl-alpha-D-muramoyl-L-alanyl-gamma-D-glutamyl-meso-2,6-diaminopimeloyl-D-alanyl-D-alanine + ADP + phosphate + H(+) [RHEA:28374]
Member: phospho-N-acetylmuramoyl-pentapeptide-transferase (EC 2.7.8.13). Genes: mraY (CS062_17850, A0A2G9C5Z4)
  UDP-N-acetyl-alpha-D-muramoyl-L-alanyl-gamma-D-glutamyl-meso-2,6-diaminopimeloyl-D-alanyl-D-alanine + di-trans,octa-cis-undecaprenyl phosphate = di-trans,octa-cis-undecaprenyl diphospho-N-acetyl-alpha-D-muramoyl-L-alanyl-D-glutamyl-meso-2,6-diaminopimeloyl-D-alanyl-D-alanine + UMP [RHEA:28386]
Member: undecaprenyldiphospho-muramoylpentapeptide beta-N-acetylglucosaminyltransferase (EC 2.4.1.227). Genes: murG (CS062_17865, A0A2G9C5U6)
  di-trans,octa-cis-undecaprenyl diphospho-N-acetyl-alpha-D-muramoyl-L-alanyl-D-glutamyl-meso-2,6-diaminopimeloyl-D-alanyl-D-alanine + UDP-N-acetyl-alpha-D-glucosamine = di-trans,octa-cis-undecaprenyl diphospho-[N-acetyl-alpha-D-glucosaminyl-(1->4)]-N-acetyl-alpha-D-muramoyl-L-alanyl-D-glutamyl-meso-2,6-diaminopimeloyl-D-alanyl-D-alanine + UDP + H(+) [RHEA:31227]
Other members. Genes: ftsI (CS062_17835, A0A2G9C615), CS062_16515 (A0A2G9C6M7), mviN (CS062_13910, A0A2G9C804), mrdA (CS062_06735, A0A2G9CEB5)

Pathway: peptidoglycan biosynthesis (cell wall biogenesis) in Roseateles chitinivorans.
